5-phospho-alpha-D-ribose 1-diphosphate biosynthesis in Planococcus halocryophilus

Class: Metabolic intermediate biosynthesis. Proteins placed by automatic annotation (unreviewed entries).

Sub-pathway: 5-phospho-alpha-D-ribose 1-diphosphate from D-ribose 5-phosphate (route I)
Step 1 of 1: ribose-phosphate diphosphokinase (EC 2.7.6.1). Genes: prs (BBI08_11395, A0A1C7DSX7), prs (BBI08_12755, A0A1C7DTF9)
  D-ribose 5-phosphate + ATP = 5-phospho-alpha-D-ribose 1-diphosphate + AMP + H(+) [RHEA:15609]

Not placed at a step:
Member: phosphopentomutase (EC 5.4.2.7). Genes: deoB (BBI08_06050, A0A1C7DQ06)
  alpha-D-ribose 1-phosphate = D-ribose 5-phosphate [RHEA:18793]
  2-deoxy-alpha-D-ribose 1-phosphate = 2-deoxy-D-ribose 5-phosphate [RHEA:27658]
